Organism: Candidatus Xiphinematobacter Idaho Grape, genome GCF_001318295.1 (Verrucomicrobiota); 1 of 6 orthologous groups of one pathway present.

- GdhA, Glutamate dehydrogenase (COG0334; EC 1.4.1.2;EC 1.4.1.4): AMD24_RS03060 (WP_062100608.1, 423 aa)
  L-glutamate + NAD(+) + H2O = 2-oxoglutarate + NH4(+) + NADH + H(+); L-glutamate + NADP(+) + H2O = 2-oxoglutarate + NH4(+) + NADPH + H(+)
Not found in this genome: GlnA (COG0174), GltB1 (COG0067), GltB2 (COG0069), GltB3 (COG0070), GltD (COG0493)

Pathway or system: Glutamine biosynthesis.
